A KEGG organism pathway
Organism: Metabacillus litoralis (Prokaryotes > Bacteria > Bacilli > Metabacillus)
The steps and any description are KEGG's general ones. This genome's genes are matched to them by orthology.

[Genes]
KDJ21_001795: 16S ribosomal RNA [K01977]
KDJ21_002175: 16S ribosomal RNA [K01977]
KDJ21_003275: 16S ribosomal RNA [K01977]
KDJ21_003290: 16S ribosomal RNA [K01977]
KDJ21_003315: 16S ribosomal RNA [K01977]
KDJ21_003540: 16S ribosomal RNA [K01977]
KDJ21_004335: 16S ribosomal RNA [K01977]
KDJ21_004740: 16S ribosomal RNA [K01977]
KDJ21_004800: 16S ribosomal RNA [K01977]
KDJ21_005125: 16S ribosomal RNA [K01977]
KDJ21_005240: 16S ribosomal RNA [K01977]
KDJ21_009040: 16S ribosomal RNA [K01977]
KDJ21_009130: 16S ribosomal RNA [K01977]
KDJ21_010900: 16S ribosomal RNA [K01977]
KDJ21_014150: 16S ribosomal RNA [K01977]
KDJ21_014195: 16S ribosomal RNA [K01977]
KDJ21_016850: 16S ribosomal RNA [K01977]
KDJ21_025000: 16S ribosomal RNA [K01977]
KDJ21_025060: 16S ribosomal RNA [K01977]
KDJ21_001790: 23S ribosomal RNA [K01980]
KDJ21_002170: 23S ribosomal RNA [K01980]
KDJ21_003270: 23S ribosomal RNA [K01980]
KDJ21_003285: 23S ribosomal RNA [K01980]
KDJ21_003310: 23S ribosomal RNA [K01980]
KDJ21_003535: 23S ribosomal RNA [K01980]
KDJ21_004330: 23S ribosomal RNA [K01980]
KDJ21_004735: 23S ribosomal RNA [K01980]
KDJ21_004795: 23S ribosomal RNA [K01980]
KDJ21_005110: 23S ribosomal RNA [K01980]
KDJ21_005225: 23S ribosomal RNA [K01980]
KDJ21_009045: 23S ribosomal RNA [K01980]
KDJ21_009135: 23S ribosomal RNA [K01980]
KDJ21_010905: 23S ribosomal RNA [K01980]
KDJ21_014155: 23S ribosomal RNA [K01980]
KDJ21_014200: 23S ribosomal RNA [K01980]
KDJ21_016855: 23S ribosomal RNA [K01980]
KDJ21_024995: 23S ribosomal RNA [K01980]
KDJ21_025055: 23S ribosomal RNA [K01980]
rrf (KDJ21_001785): 5S ribosomal RNA [K01985]
rrf (KDJ21_002165): 5S ribosomal RNA [K01985]
rrf (KDJ21_003265): 5S ribosomal RNA [K01985]
rrf (KDJ21_003280): 5S ribosomal RNA [K01985]
rrf (KDJ21_003305): 5S ribosomal RNA [K01985]
rrf (KDJ21_003530): 5S ribosomal RNA [K01985]
rrf (KDJ21_004325): 5S ribosomal RNA [K01985]
rrf (KDJ21_004730): 5S ribosomal RNA [K01985]
rrf (KDJ21_004790): 5S ribosomal RNA [K01985]
rrf (KDJ21_005105): 5S ribosomal RNA [K01985]
rrf (KDJ21_005220): 5S ribosomal RNA [K01985]
rrf (KDJ21_009050): 5S ribosomal RNA [K01985]
rrf (KDJ21_009140): 5S ribosomal RNA [K01985]
rrf (KDJ21_010910): 5S ribosomal RNA [K01985]
rrf (KDJ21_014205): 5S ribosomal RNA [K01985]
rrf (KDJ21_016860): 5S ribosomal RNA [K01985]
rrf (KDJ21_023790): 5S ribosomal RNA [K01985]
rrf (KDJ21_024990): 5S ribosomal RNA [K01985]
rrf (KDJ21_025050): 5S ribosomal RNA [K01985]
rpsA (KDJ21_014570): 30S ribosomal protein S1 [K02945]
rpsB (KDJ21_021065): 30S ribosomal protein S2 [K02967]
rpsC (KDJ21_004520): 30S ribosomal protein S3 [K02982]
rpsD (KDJ21_011610): 30S ribosomal protein S4 [K02986]
rpsE (KDJ21_004465): 30S ribosomal protein S5 [K02988]
rpsF (KDJ21_005370): 30S ribosomal protein S6 [K02990]
rpsG (KDJ21_004570): 30S ribosomal protein S7 [K02992]
rpsH (KDJ21_004480): 30S ribosomal protein S8 [K02994]
rpsI (KDJ21_004375): 30S ribosomal protein S9 [K02996]
rpsJ (KDJ21_004555): 30S ribosomal protein S10 [K02946]
rpsK (KDJ21_004415): 30S ribosomal protein S11 [K02948]
rpsL (KDJ21_004575): 30S ribosomal protein S12 [K02950]
rpsM (KDJ21_004420): 30S ribosomal protein S13 [K02952]
rpsN (KDJ21_004485): 30S ribosomal protein S14 [K02954]
rpsN (KDJ21_025955): 30S ribosomal protein S14 [K02954]
rpsO (KDJ21_020970): 30S ribosomal protein S15 [K02956]
rpsP (KDJ21_021335): 30S ribosomal protein S16 [K02959]
rpsQ (KDJ21_004505): 30S ribosomal protein S17 [K02961]
rpsR (KDJ21_005380): 30S ribosomal protein S18 [K02963]
rpsS (KDJ21_004530): 30S ribosomal protein S19 [K02965]
rpsT (KDJ21_012825): 30S ribosomal protein S20 [K02968]
rpsU (KDJ21_012895): 30S ribosomal protein S21 [K02970]
rplA (KDJ21_004610): 50S ribosomal protein L1 [K02863]
rplB (KDJ21_004535): 50S ribosomal protein L2 [K02886]
rplC (KDJ21_004550): 50S ribosomal protein L3 [K02906]
rplD (KDJ21_004545): 50S ribosomal protein L4 [K02926]
rplE (KDJ21_004490): 50S ribosomal protein L5 [K02931]
rplF (KDJ21_004475): 50S ribosomal protein L6 [K02933]
KDJ21_004580: 50S ribosomal protein L7ae-like protein [K07590]
rplI (KDJ21_005395): 50S ribosomal protein L9 [K02939]
rplJ (KDJ21_004605): 50S ribosomal protein L10 [K02864]
rplK (KDJ21_004615): 50S ribosomal protein L11 [K02867]
rplL (KDJ21_004600): 50S ribosomal protein L7/L12 [K02935]
rplM (KDJ21_004380): 50S ribosomal protein L13 [K02871]
rplN (KDJ21_004500): 50S ribosomal protein L14 [K02874]
rplO (KDJ21_004455): 50S ribosomal protein L15 [K02876]
rplP (KDJ21_004515): 50S ribosomal protein L16 [K02878]
rplQ (KDJ21_004405): 50S ribosomal protein L17 [K02879]
rplR (KDJ21_004470): 50S ribosomal protein L18 [K02881]
rplS (KDJ21_021310): 50S ribosomal protein L19 [K02884]
rplT (KDJ21_011955): 50S ribosomal protein L20 [K02887]
rplU (KDJ21_012405): 50S ribosomal protein L21 [K02888]
rplV (KDJ21_004525): 50S ribosomal protein L22 [K02890]
rplW (KDJ21_004540): 50S ribosomal protein L23 [K02892]
rplX (KDJ21_004495): 50S ribosomal protein L24 [K02895]
KDJ21_004970: 50S ribosomal protein L25/general stress protein Ctc [K02897]
rpmA (KDJ21_012415): 50S ribosomal protein L27 [K02899]
rpmB (KDJ21_021415): 50S ribosomal protein L28 [K02902]
rpmC (KDJ21_004510): 50S ribosomal protein L29 [K02904]
rpmD (KDJ21_004460): 50S ribosomal protein L30 [K02907]
KDJ21_025990: type
rpmF (KDJ21_021790): 50S ribosomal protein L32 [K02911]
rpmG (KDJ21_004630): 50S ribosomal protein L33 [K02913]
rpmG (KDJ21_009510): 50S ribosomal protein L33 [K02913]
rpmG (KDJ21_013165): 50S ribosomal protein L33 [K02913]
rpmH (KDJ21_005285): 50S ribosomal protein L34 [K02914]
rpmI (KDJ21_011950): 50S ribosomal protein L35 [K02916]
rpmJ (KDJ21_004425): 50S ribosomal protein L36 [K02919]

Name of this pathway: Ribosome - Metabacillus litoralis
KEGG pathway mlit03010
Class: Genetic Information Processing > Translation
